# Polycyclic aromatic hydrocarbon degradation - Paraburkholderia terricola
KEGG pathway pts00624
Organism: Paraburkholderia terricola (Prokaryotes > Bacteria > Betaproteobacteria > Paraburkholderia)
Projected from a reference pathway through KEGG orthologs, so not all of it need apply to this organism.
Only part of this genome's gene assignments is listed here.
Class: Metabolism > Xenobiotics biodegradation and metabolism

Reactions
3,4-Dihydroxybenzoate => 3-Carboxy-cis,cis-muconate. 3,4-Dihydroxybenzoate + Oxygen <=> 3-Carboxy-cis,cis-muconate (R01631, EC 1.13.11.3). Catalysed by protocatechuate 3,4-dioxygenase, alpha subunit: pcaG (CUJ90_24745); protocatechuate 3,4-dioxygenase, beta subunit: pcaH (CUJ90_24750).
